# Notch signaling pathway - Haliotis cracherodii (black abalone)
KEGG pathway hcra04330
Organism: Haliotis cracherodii (black abalone) (Eukaryotes > Animals > other Protostomes > Mollusks)
Derived from the reference map by orthology, which does not show that the pathway is active here.
Only part of this genome's gene assignments is listed here.
Class: Environmental Information Processing > Signal transduction

The Notch signaling pathway is an evolutionarily conserved, intercellular signaling mechanism essential for proper embryonic development in all metazoan organisms in the Animal kingdom. The Notch proteins (Notch1-Notch4 in vertebrates) are single-pass receptors that are activated by the Delta (or Delta-like) and Jagged/Serrate families of membrane-bound ligands. They are transported to the plasma membrane as cleaved, but otherwise intact polypeptides. Interaction with ligand leads to two additional proteolytic cleavages that liberate the Notch intracellular domain (NICD) from the plasma membrane. The NICD translocates to the nucleus, where it forms a complex with the DNA binding protein CSL, displacing a histone deacetylase (HDAc)-co-repressor (CoR) complex from CSL. Components of an activation complex, such as MAML1 and histone acetyltransferases (HATs), are recruited to the NICD-CSL complex, leading to the transcriptional activation of Notch target genes.

Interactions and regulation (reference wiring, genes placed by orthology)
  Key: -> activation, -| inhibition, => induced expression, =| repressed expression, --- binding, -+- dissociation, ..> indirect effect, -/- lost interaction, ... state change.
  139450661 [EP300]/139467421 [PCAF] -> 139462231 [RBPSUH]
  139462231 [RBPSUH] => 139470849 [HES1] group (139470849 [HES1], 139471180 [HES1], 139471685 [HES1], 139471741 [HES1], 139477777 [HES1]); 139464589 [HEY]
  139462231 [RBPSUH] --- 139443170 [SNW1]
  the complex of 139478630 [HDAC1_2] + 139452057 [CTBP] -| 139462231 [RBPSUH]
  139470849 [HES1] group -| 139462231 [RBPSUH]
  the complex of 139478630 [HDAC1_2] + 139467927 [GRO] -| 139462231 [RBPSUH]
  the complex of 139478630 [HDAC1_2] + 139464986 [CIR] -| 139462231 [RBPSUH]
  139454136 [ATXN1] -| 139462231 [RBPSUH]

Genes
  139452057: C-terminal binding protein [K04496; EC 1.1.1.428]
  139467927: transducin-like enhancer protein 4 isoform X1 [K04497]
  139450661: E1A/CREB-binding protein [K04498; EC 2.3.1.48]
  139441979: presenilin 1 [K04505; EC 3.4.23.-]
  139468349: fringe [K05948; EC 2.4.1.222]
  139444216: delta [K06051]
  139442609: jagged-1 [K06052]
  139462231: recombining binding protein suppressor of hairless [K06053]
  139470849: transcription factor HES-1-like [K06054]
  139471180: transcription factor HES-4-B-like [K06054]
  139471685: transcription factor HES-1-B-like [K06054]
  139471741: transcription factor HES-1-B-like [K06054]
  139477777: enhancer of split m7 protein-like [K06054]
  139444358: numb [K06057]
  139467421: histone acetyltransferase [K06062; EC 2.3.1.48]
  139443170: SNW domain-containing protein 1 [K06063]
  139464986: CBF1 interacting corepressor [K06066]
  139478630: histone deacetylase 1/2 [K06067; EC 3.5.1.98]
  139458341: presenilin enhancer 2 [K06170]
  139458333: nicastrin [K06171]
  139462580: gamma-secretase subunit APH-1 [K06172]
  139464589: hairy and enhancer of split related with YRPW motif [K09091]
  139479386: jagged-2 [K21635]
  139454136: ataxin-1 [K23616]
